Organism: Schizopora paradoxa. Proteins placed by automatic annotation (unreviewed entries).

Member: tRNA (guanine(46)-N(7))-methyltransferase (EC 2.1.1.33). Genes: TRM8 (SCHPADRAFT_883473, A0A0H2R351)
  guanosine(46) in tRNA + S-adenosyl-L-methionine = N(7)-methylguanosine(46) in tRNA + S-adenosyl-L-homocysteine [RHEA:42708]
Other members. Genes: SCHPADRAFT_882612 (A0A0H2R492)

Pathway: N(7)-methylguanine-tRNA biosynthesis (trna modification) in Schizopora paradoxa.
